A KEGG organism pathway
Organism: Marinilactibacillus sp. 15R (Prokaryotes > Bacteria > Bacilli > Marinilactibacillus)
The steps and any description are KEGG's general ones. This genome's genes are matched to them by orthology.

## Reactions
* UDP-glucose => UDP-glucuronate. UDP-glucose + H2O + 2 NAD+ <=> UDP-glucuronate + 2 NADH + 2 H+ (R00286, EC 1.1.1.22). Catalysed by UDPglucose 6-dehydrogenase: BKP56_11515.
* D-Glucuronolactone <=> D-Glucarate. D-Glucuronolactone + NAD+ + 2 H2O <=> D-Glucarate + NADH + H+ (R02957, EC 1.2.1.3). Catalysed by aldehyde dehydrogenase (NAD+): BKP56_01095, BKP56_03800.
* 2,5-Dioxopentanoate <=> 2-Oxoglutarate. 2,5-Dioxopentanoate + NADP+ + H2O <=> 2-Oxoglutarate + NADPH + H+ (R00264, EC 1.2.1.3). Catalysed by aldehyde dehydrogenase (NAD+): BKP56_01095, BKP56_03800.

Name of this pathway: Ascorbate and aldarate metabolism - Marinilactibacillus sp. 15R
KEGG pathway marr00053
Class: Metabolism > Carbohydrate metabolism
